Organism: Aegilops tauschii
Source: MapMan bin assignment (PLAZA 5.0)

Component (1):
AET2Gv20439700

Component (1):
AET6Gv20542200

MapMan bin: Cell cycle organisation > mitosis and meiosis > meiotic recombination > DNA strand exchange > RAD51c-XRCC3 accessory DSB repair heterodimer
Identifier: 13.3.5.4.3
Parent bin: Cell cycle organisation > mitosis and meiosis > meiotic recombination > DNA strand exchange
Child terms with annotated genes: Cell cycle organisation > mitosis and meiosis > meiotic recombination > DNA strand exchange > RAD51c-XRCC3 accessory DSB repair heterodimer > component RAD51C (1); Cell cycle organisation > mitosis and meiosis > meiotic recombination > DNA strand exchange > RAD51c-XRCC3 accessory DSB repair heterodimer > component XRCC3 (1)
